CMP-3-deoxy-D-manno-octulosonate biosynthesis in Thermochromatium tepidum ATCC 43061

Class: Nucleotide-sugar biosynthesis. Proteins placed by automatic annotation (unreviewed entries).

Sub-pathway: CMP-3-deoxy-D-manno-octulosonate from 3-deoxy-D-manno-octulosonate and CTP
Step 1 of 1: 3-deoxy-manno-octulosonate cytidylyltransferase (EC 2.7.7.38). Genes: kdsB (E6P07_06490, A0A6I6E4H4)
  3-deoxy-alpha-D-manno-oct-2-ulosonate + CTP = CMP-3-deoxy-beta-D-manno-octulosonate + diphosphate [RHEA:23448]
